# Neurotrophin signaling pathway - Myotis lucifugus (little brown bat)
KEGG pathway mlf04722
Organism: Myotis lucifugus (little brown bat) (Eukaryotes > Animals > Mammals > Chiroptera)
Derived from the reference map by orthology, which does not show that the pathway is active here.
Class: Organismal Systems > Nervous system

[Interactions and regulation (reference wiring, genes placed by orthology)]
* MAPK7 activates RPS6KA3/RPS6KA6/RPS6KA1 by phosphorylation.
* RPS6KA3/RPS6KA6/RPS6KA1 activates ATF4 by phosphorylation.
* RPS6KA3/RPS6KA6/RPS6KA1 inhibits KRAS/NRAS by phosphorylation.
* KRAS/NRAS activates RAF1/BRAF and PIK3R3 group (PIK3R3, PIK3R1, PIK3R2, PIK3CD, PIK3CA, PIK3CB, 102419324 [PIK3R1_2_3], 102441522 [PIK3R1_2_3]).
* KRAS/NRAS indirectly activates MAP3K3.
* KRAS/NRAS indirectly activates MAPK14/102438914 [P38] by phosphorylation.
* RAF1/BRAF activates MAP2K1/MAP2K2 by phosphorylation.
* MAP2K1/MAP2K2 activates MAPK1/MAPK3 by phosphorylation.
* MAPK1/MAPK3 activates RPS6KA3/RPS6KA6/RPS6KA1 and RPS6KA5 by phosphorylation.
* MAPK1/MAPK3 inhibits KRAS/NRAS by phosphorylation.
* RPS6KA5 activates ATF4 by phosphorylation.
* ATF4 induces expression of BCL2.
* MAPK14/102438914 [P38] activates MAPKAPK2 by phosphorylation.
* MAPKAPK2 activates ATF4.
* PIK3R3 group activates AKT3/AKT2/102443279 [AKT] and PDPK1 via Phosphatidylinositol-3,4,5-trisphosphate.
* PDPK1 activates AKT3/AKT2/102443279 [AKT].
* AKT3/AKT2/102443279 [AKT] indirectly phosphorylates NFKBIB/NFKBIA/NFKBIE.
* AKT3/AKT2/102443279 [AKT] inhibits FOXO3, BAD and GSK3B by phosphorylation.
* FOXO3 induces expression of FASLG.
* NFKBIB/NFKBIA/NFKBIE dissociates from NFKB1/RELA.
* NGF activates NTRK1 and NGFR by binding.
* NTRK1 activates KIDINS220, SH2B2, SH2B1/SH2B3, SHC1/SHC3/SHC4 and IRS1 by phosphorylation.
* NTRK1 activates FRS2 and PLCG1/PLCG2.
* NTRK1 binds GRB2, ABL1 and 102430836 [MATK].
* FRS2 binds CRKL/CRK.
* CRKL/CRK binds RAPGEF1.
* RAPGEF1 activates RAP1A/RAP1B.
* RAP1A/RAP1B activates BRAF.
* BRAF activates MAP2K1/MAP2K2.
* KIDINS220 binds CRKL/CRK.
* SH2B1/SH2B3 binds GRB2.
* GRB2 binds SOS2/SOS1 and PTPN11.
* PTPN11 binds PIK3R3 group.
* SOS2/SOS1 activates KRAS/NRAS.
* SH2B2 binds GRB2.
* IRS1 activates PIK3R3 group.
* SHC1/SHC3/SHC4 binds GAB1 and GRB2.
* GAB1 binds PIK3R3 group.
* PLCG1/PLCG2 activates PRKCD via Diacylglycerol.
* PLCG1/PLCG2 activates CALML4 group (CALML4, CALM2, CALM1, 102417912 [CALM], 102419493 [CALM], 102419808 [CALM], 102440407 [CALM], 102443136 [CALM]) via Calcium cation.
* CALML4 group activates CAMK2G group (CAMK2G, CAMK2A, CAMK4, 102428043 [CAMK2]).
* CAMK2G group indirectly activates ATF4.
* PRKCD activates MAP2K1/MAP2K2.
* NGFR binds ARHGDIG/ARHGDIA/ARHGDIB, PRDM4, MAGED1, TRAF6, ZNF274, RIPK2, IRAK1 group (IRAK1, IRAK2, IRAK3, IRAK4) and SORT1.
* NGFR inhibits RHOA/102430746 [RHOA].
* NGFR activates CDC42, RAC1 and BEX3.
* NGFR inhibits PIK3R3 group via N-Acylsphingosine.
* ARHGDIG/ARHGDIA/ARHGDIB activates RHOA/102430746 [RHOA].
* TRAF6 ubiquitinates ZNF274.
* TRAF6 activates MAPK9/MAPK8/MAPK10.
* MAPK9/MAPK8/MAPK10 activates JUN and TP53.
* TP53 activates BAX.
* BEX3 binds YWHAE.
* RAC1 activates MAP3K1 and MAP3K5.
* MAP3K5 activates MAP2K7.
* MAP2K7 activates MAPK9/MAPK8/MAPK10.
* MAP3K1 activates MAP2K7.
* CDC42 activates MAP3K1 and MAP3K5.
* BDNF activates NTRK2 and NGFR by binding.
* NTRK2 activates SH2B2, SH2B1/SH2B3, SHC1/SHC3/SHC4 and IRS1 by phosphorylation.
* NTRK2 binds GRB2, ABL1 and 102430836 [MATK].
* NTRK2 activates PLCG1/PLCG2.
* NTF3 activates NTRK1, NTRK2, NTRK3/102443290 [NTRK3] and NGFR by binding.
* NTRK3/102443290 [NTRK3] activates SH2B2, SH2B1/SH2B3, SHC1/SHC3/SHC4 and IRS1 by phosphorylation.
* NTRK3/102443290 [NTRK3] binds GRB2, ABL1 and 102430836 [MATK].
* NTRK3/102443290 [NTRK3] activates PLCG1/PLCG2.
* The complex of IRAK1 group + TRAF6 indirectly activates IKBKB.
* IKBKB phosphorylates NFKBIB/NFKBIA/NFKBIE.

[Genes]
* PIK3CD (102422649): LOW QUALITY PROTEIN: phosphatidylinositol 4,5-bisphosphate 3-kinase catalytic subunit delta isoform [K00922; EC 2.7.1.153]
* PIK3CA (102433534): phosphatidylinositol 4,5-bisphosphate 3-kinase catalytic subunit alpha isoform isoform X1 [K00922; EC 2.7.1.153]
* PIK3CB (102441064): phosphatidylinositol 4,5-bisphosphate 3-kinase catalytic subunit beta isoform isoform X1 [K00922; EC 2.7.1.153]
* PLCG1 (102421330): 1-phosphatidylinositol 4,5-bisphosphate phosphodiesterase gamma-1 isoform X1 [K01116; EC 3.1.4.11]
* BAD (102437980): bcl2-associated agonist of cell death [K02158]
* BAX (102417074): apoptosis regulator BAX [K02159]
* BCL2 (102432611): LOW QUALITY PROTEIN: apoptosis regulator Bcl-2 [K02161]
* 102417912: calmodulin-A-like isoform X1 [K02183]
* 102419493: calmodulin-like protein 3 [K02183]
* 102419808: calmodulin-like protein 5 [K02183]
* CALML4 (102426645): LOW QUALITY PROTEIN: calmodulin-like protein 4 [K02183]
* CALM2 (102430787): calmodulin-2 isoform X1 [K02183]
* CALM1 (102434863): calmodulin-1 [K02183]
* 102440407: calmodulin-like [K02183]
* 102443136: calmodulin-like [K02183]
* NFKB1 (102435748): nuclear factor NF-kappa-B p105 subunit isoform X1 [K02580]
* NFKBIB (102418059): NF-kappa-B inhibitor beta [K02581]
* NGF (102427030): beta-nerve growth factor [K02582]
* NGFR (102420805): LOW QUALITY PROTEIN: tumor necrosis factor receptor superfamily member 16 [K02583]
* 102419324: LOW QUALITY PROTEIN: phosphatidylinositol 3-kinase regulatory subunit beta-like [K02649]
* PIK3R3 (102426106): phosphatidylinositol 3-kinase regulatory subunit gamma [K02649]
* PIK3R1 (102427890): phosphatidylinositol 3-kinase regulatory subunit alpha isoform X2 [K02649]
* PIK3R2 (102429230): phosphatidylinositol 3-kinase regulatory subunit beta [K02649]
* 102441522: LOW QUALITY PROTEIN: phosphatidylinositol 3-kinase regulatory subunit beta-like [K02649]
* GSK3B (102428794): glycogen synthase kinase-3 beta isoform X13 [K03083; EC 2.7.11.26]
* SOS2 (102437531): son of sevenless homolog 2 isoform X1 [K03099]
* SOS1 (102442926): son of sevenless homolog 1 [K03099]
* TRAF6 (102436804): TNF receptor-associated factor 6 [K03175; EC 2.3.2.27]
* NTRK1 (102431497): LOW QUALITY PROTEIN: high affinity nerve growth factor receptor [K03176; EC 2.7.10.1]
* RAP1A (102418362): ras-related protein Rap-1A [K04353]
* BDNF (102440705): brain-derived neurotrophic factor isoform X1 [K04355]
* NTF3 (102418196): neurotrophin-3 [K04356]
* NTRK2 (102426842): BDNF/NT-3 growth factors receptor [K04360; EC 2.7.10.1]
* GRB2 (102421027): growth factor receptor-bound protein 2 isoform X1 [K04364]
* BRAF (102435241): LOW QUALITY PROTEIN: serine/threonine-protein kinase B-raf [K04365; EC 2.7.11.1]
* RAF1 (102434453): RAF proto-oncogene serine/threonine-protein kinase isoform X1 [K04366; EC 2.7.11.1]
* MAP2K1 (102417411): dual specificity mitogen-activated protein kinase kinase 1 isoform X2 [K04368; EC 2.7.12.2]
* MAP2K2 (102423748): dual specificity mitogen-activated protein kinase kinase 2 [K04369; EC 2.7.12.2]
* MAPK1 (102417755): mitogen-activated protein kinase 1 [K04371; EC 2.7.11.24]
* MAPK3 (102422236): mitogen-activated protein kinase 3 [K04371; EC 2.7.11.24]
* RPS6KA3 (102432403): ribosomal protein S6 kinase alpha-3 isoform X1 [K04373; EC 2.7.11.1]
* RPS6KA6 (102438050): ribosomal protein S6 kinase alpha-6 [K04373; EC 2.7.11.1]
* RPS6KA1 (102441142): ribosomal protein S6 kinase alpha-1 isoform X2 [K04373; EC 2.7.11.1]
* ATF4 (102429560): cyclic AMP-dependent transcription factor ATF-4 [K04374]
* FASLG (102439228): tumor necrosis factor ligand superfamily member 6 [K04389]
* RAC1 (102435667): ras-related C3 botulinum toxin substrate 1 isoform X1 [K04392]
* CDC42 (102439024): cell division control protein 42 homolog isoform X1 [K04393]
* MAP3K1 (102425420): mitogen-activated protein kinase kinase kinase 1 [K04416; EC 2.7.11.25]
* MAP3K3 (102442880): mitogen-activated protein kinase kinase kinase 3 isoform X1 [K04421; EC 2.7.11.25]
* MAP3K5 (102439932): LOW QUALITY PROTEIN: mitogen-activated protein kinase kinase kinase 5 [K04426; EC 2.7.11.25]
* MAP2K7 (102429748): dual specificity mitogen-activated protein kinase kinase 7 isoform X1 [K04431; EC 2.7.12.2]
* CRKL (102420269): crk-like protein isoform X1 [K04438]
* CRK (102440736): adapter molecule crk isoform X1 [K04438]
* MAPK9 (102418507): mitogen-activated protein kinase 9 isoform X1 [K04440; EC 2.7.11.24]
* MAPK8 (102430582): mitogen-activated protein kinase 8 isoform X1 [K04440; EC 2.7.11.24]
* MAPK10 (102437455): mitogen-activated protein kinase 10 isoform X1 [K04440; EC 2.7.11.24]
* MAPK14 (102437934): mitogen-activated protein kinase 14 isoform X1 [K04441; EC 2.7.11.24]
* 102438914: mitogen-activated protein kinase 12 [K04441; EC 2.7.11.24]
* MAPKAPK2 (102430855): MAP kinase-activated protein kinase 2 isoform X1 [K04443; EC 2.7.11.1]
* RPS6KA5 (102431961): ribosomal protein S6 kinase alpha-5 isoform X1 [K04445; EC 2.7.11.1]
* JUN (102437415): LOW QUALITY PROTEIN: transcription factor AP-1 [K04448]
* TP53 (102431418): cellular tumor antigen p53 isoform X2 [K04451]
* AKT3 (102439923): RAC-gamma serine/threonine-protein kinase isoform X1 [K04456; EC 2.7.11.1]
* AKT2 (102443221): RAC-beta serine/threonine-protein kinase [K04456; EC 2.7.11.1]
* 102443279: leukocyte immunoglobulin-like receptor subfamily A member 6 [K04456; EC 2.7.11.1]
* MAPK7 (102437971): mitogen-activated protein kinase 7 isoform X1 [K04464; EC 2.7.11.24]
* PSEN1 (102435757): presenilin-1 isoform X5 [K04505; EC 3.4.23.-]
* RHOA (102422264): transforming protein RhoA [K04513]
* 102430746: transforming protein RhoA-like isoform X1 [K04513]
* CAMK2G (102427134): calcium/calmodulin-dependent protein kinase type II subunit gamma isoform X5 [K04515; EC 2.7.11.17]
* 102428043: LOW QUALITY PROTEIN: calcium/calmodulin-dependent protein kinase type II subunit delta-like [K04515; EC 2.7.11.17]
* CAMK2A (102440347): calcium/calmodulin-dependent protein kinase type II subunit alpha isoform X1 [K04515; EC 2.7.11.17]
* 102427086: presenilin-2 [K04522; EC 3.4.23.-]
* IRAK1 (102418742): interleukin-1 receptor-associated kinase 1 isoform X1 [K04730; EC 2.7.11.1]
* IRAK2 (102422936): interleukin-1 receptor-associated kinase-like 2 [K04731; EC 2.7.11.1]
* IRAK3 (102429830): interleukin-1 receptor-associated kinase 3 [K04732; EC 2.7.11.1]
* IRAK4 (102433848): interleukin-1 receptor-associated kinase 4 isoform X3 [K04733; EC 2.7.11.1]
* NFKBIA (102422347): NF-kappa-B inhibitor alpha [K04734]
* RELA (102424236): transcription factor p65 [K04735]
* NTRK3 (102433411): NT-3 growth factor receptor [K05101; EC 2.7.10.1]
* 102443290: LOW QUALITY PROTEIN: NT-3 growth factor receptor-like [K05101; EC 2.7.10.1]
* PLCG2 (102420000): 1-phosphatidylinositol 4,5-bisphosphate phosphodiesterase gamma-2 isoform X2 [K05859; EC 3.1.4.11]
* CAMK4 (102433506): calcium/calmodulin-dependent protein kinase type IV [K05869; EC 2.7.11.17]
* NFKBIE (102420162): NF-kappa-B inhibitor epsilon [K05872]
* PRKCD (102431901): protein kinase C delta type isoform X1 [K06068; EC 2.7.11.13]
* PDPK1 (102431196): LOW QUALITY PROTEIN: 3-phosphoinositide-dependent protein kinase 1 [K06276; EC 2.7.11.1]
* RAPGEF1 (102417583): rap guanine nucleotide exchange factor 1 isoform X1 [K06277]
* SHC1 (102430334): SHC-transforming protein 1 isoform X2 [K06279]
* ABL1 (102433845): LOW QUALITY PROTEIN: tyrosine-protein kinase ABL1 [K06619; EC 2.7.10.2]
* YWHAE (102441239): 14-3-3 protein epsilon [K06630]
* SH2B2 (102428884): SH2B adapter protein 2 isoform X1 [K07193]
* IKBKB (102417312): inhibitor of nuclear factor kappa-B kinase subunit beta isoform X4 [K07209; EC 2.7.11.10]
* PTPN11 (102420806): tyrosine-protein phosphatase non-receptor type 11 [K07293; EC 3.1.3.48]
* KRAS (102431999): GTPase KRas isoform X1 [K07827]
* NRAS (102430744): GTPase NRas [K07828]
* RAP1B (102441232): ras-related protein Rap-1b [K07836]
* RIPK2 (102434661): receptor-interacting serine/threonine-protein kinase 2 [K08846; EC 2.7.11.1]
* 102430836: megakaryocyte-associated tyrosine-protein kinase [K08888; EC 2.7.10.2]
* FOXO3 (102440021): forkhead box protein O3 [K09408]
* GAB1 (102428634): GRB2-associated-binding protein 1 isoform X3 [K09593]
* SORT1 (102433677): sortilin isoform X1 [K12388]
* ZNF274 (102432685): zinc finger protein 274 [K12458]
* SH2B1 (102432499): SH2B adaptor protein 1/3 [K12459]
* SH2B3 (102438656): SH2B adaptor protein 1/3 [K12459]
* KIDINS220 (102434900): ankyrin repeat-rich membrane spanning protein [K12460]
* FRS2 (102441026): fibroblast growth factor receptor substrate 2 [K12461]
* ARHGDIG (102428545): rho GDP-dissociation inhibitor 3 [K12462]
* ARHGDIA (102431571): LOW QUALITY PROTEIN: rho GDP-dissociation inhibitor 1 [K12462]
* ARHGDIB (102438778): rho GDP-dissociation inhibitor 2 isoform X1 [K12462]
* PRDM4 (102425772): PR domain zinc finger protein 4 [K12463; EC 2.1.1.-]
* MAGED1 (102439445): melanoma-associated antigen D1 [K12464]
* BEX3 (102437442): protein BEX3 [K12465]
* IRS1 (102442509): insulin receptor substrate 1 [K16172]
* SHC3 (102435382): LOW QUALITY PROTEIN: SHC-transforming protein 3 [K17448]
* SHC4 (102431548): LOW QUALITY PROTEIN: SHC-transforming protein 4 [K17449]
